Pathway: Phosphatidylinositol signaling system - Scheffersomyces stipitis
KEGG pathway pic04070
Organism: Scheffersomyces stipitis (Eukaryotes > Fungi > Ascomycetes > Pichiomycetes)
Projected from a reference pathway through KEGG orthologs, so not all of it need apply to this organism.
Class: Environmental Information Processing > Signal transduction

## Reactions
- 1-Phosphatidyl-D-myo-inositol => 1-Phosphatidyl-1D-myo-inositol 4-phosphate. ATP + 1-Phosphatidyl-D-myo-inositol <=> ADP + 1-Phosphatidyl-1D-myo-inositol 4-phosphate (R03361, EC 2.7.1.67). Catalysed by phosphatidylinositol 4-kinase A: STT4 (PICST_79239).
